Candidatus Beckwithbacteria bacterium GW2011_GWC1_49_16

Carbohydrate-active enzymes of this genome, by CAZy family (locus or protein name [GenBank protein]).
Taxonomy ID: 1618372
Lineage: cellular organisms; Bacteria; Bacteria incertae sedis; Bacteria candidate phyla; Patescibacteria group; Microgenomates group; Candidatus Beckwithiibacteriota
Glycoside Hydrolases (GH) in 2 proteins; GlycosylTransferases (GT) in 56 proteins; Carbohydrate-Binding Modules (CBM) in 2 proteins

GH183 (1): UY43_C0001G0330 [AKM79070.1]
GT2 (24): UY43_C0001G0767 [AKM79484.1]; UY43_C0001G0827 [AKM79544.1]; UY43_C0001G0745 [AKM79462.1]; UY43_C0001G0661 [AKM79378.1]; UY43_C0001G0735 [AKM79452.1]; UY43_C0001G0677 [AKM79394.1]; UY43_C0001G0768 [AKM79485.1]; UY43_C0001G0580 (fragment) [AKM79298.1]; UY43_C0001G0699 [AKM79416.1]; UY43_C0001G0773 [AKM79490.1]; UY43_C0001G0721 [AKM79438.1]; UY43_C0001G0581 [AKM79299.1]; UY43_C0001G0585 [AKM79303.1]; UY43_C0001G0671 [AKM79388.1]; UY43_C0001G0765 [AKM79482.1]; UY43_C0001G0740 [AKM79457.1]; UY43_C0001G0775 (WcaA) [AKM79492.1]; UY43_C0001G0668 [AKM79385.1]; UY43_C0001G0495 [AKM79220.1]; UY43_C0001G0652 [AKM79369.1]; UY43_C0001G0694 [AKM79411.1]; UY43_C0001G0656 [AKM79373.1]; UY43_C0001G0759 [AKM79476.1]; UY43_C0001G0746 [AKM79463.1]
GT4 (21): UY43_C0001G0659 [AKM79376.1]; UY43_C0001G0731 [AKM79448.1]; UY43_C0001G0588 [AKM79306.1]; UY43_C0001G0658 [AKM79375.1]; UY43_C0001G0744 [AKM79461.1]; UY43_C0001G0732 [AKM79449.1]; UY43_C0001G0730 [AKM79447.1]; UY43_C0001G0681 [AKM79398.1]; UY43_C0001G0136 [AKM78887.1]; UY43_C0001G0653 [AKM79370.1]; UY43_C0001G0288 [AKM79033.1]; UY43_C0001G0737 [AKM79454.1]; UY43_C0001G0684 [AKM79401.1]; UY43_C0001G0678 [AKM79395.1]; UY43_C0001G0663 [AKM79380.1]; UY43_C0001G0046 [AKM78800.1]; UY43_C0001G0651 [AKM79368.1]; UY43_C0001G0582 [AKM79300.1]; UY43_C0001G0766 [AKM79483.1]; UY43_C0001G0738 [AKM79455.1]; UY43_C0001G0650 [AKM79367.1]
GT25+GH16 (1): UY43_C0001G0478 [AKM79208.1]
GT26 (1): UY43_C0001G0290 [AKM79035.1]
GT28 (1): UY43_C0001G0608 [AKM79325.1]
GT39 (1): UY43_C0001G1069 [AKM79783.1]
GT51 (3): UY43_C0001G0097 [AKM78851.1]; UY43_C0001G0099 [AKM78853.1]; UY43_C0001G0444 [AKM79182.1]
GT119 (2): UY43_C0001G0609 (SpovE) [AKM79326.1]; UY43_C0001G0601 [AKM79318.1]
GT121 (1): UY43_C0001G0322 [AKM79062.1]
GTnc (1): UY43_C0001G0477 [AKM79207.1]
CBM50+CBM50 (2): UY43_C0001G0209 [AKM78957.1]; UY43_C0001G0569 [AKM79289.1]